One subsystem of KBase model GCF_000385565.1, a genome-scale metabolic model of Archaeoglobus sulfaticallidus PM70-1: 45 reactions and 27 genes.
The model file names no subsystems; reactions are grouped by the subsystem or pathway that their identifiers have in BiGG, VMH, KEGG or MetaCyc, so a group may be only a fragment of its pathway.

1. Lead (Pb+2) ABC transporter
   H2O [cytosol] + ATP [cytosol] + Pb [cytosol] → ADP [cytosol] + Phosphate [cytosol] + H+ [cytosol] + Pb [extracellular space]
   Genes: ASULF_RS01340 and ASULF_RS01530 and ASULF_RS01485

2. oligopeptide-transporting ATPase, EC 3.6.3.23, 3.A.1.5.-
   H2O [cytosol] + ATP [cytosol] + L-alanylglycine [extracellular space] → ADP [cytosol] + Phosphate [cytosol] + H+ [cytosol] + L-alanylglycine [cytosol]
   Genes: (ASULF_RS04590 and ASULF_RS06120) or ASULF_RS06125 or (ASULF_RS01955 and ASULF_RS06140 and ASULF_RS07725)

3. Dipeptide transport via ABC system (ala-thr), EC 3.A.1.5.-
   H2O [cytosol] + ATP [cytosol] + ala-L-Thr-L [extracellular space] → ADP [cytosol] + Phosphate [cytosol] + H+ [cytosol] + ala-L-Thr-L [cytosol]
   Genes: (ASULF_RS04590 and ASULF_RS06120) or ASULF_RS06125 or (ASULF_RS01955 and ASULF_RS06140 and ASULF_RS07725)

4. phosphate ABC transporter permease protein
   PPi [cytosol] + H+ [cytosol] → PPi [extracellular space] + H+ [extracellular space]
   Genes: ASULF_RS05205 and ASULF_RS02050

5. Dipeptide transport via ABC system (ala-glu), EC 3.A.1.5.-
   H2O [cytosol] + ATP [cytosol] + ala-L-glu-L [extracellular space] → ADP [cytosol] + Phosphate [cytosol] + H+ [cytosol] + ala-L-glu-L [cytosol]
   Genes: (ASULF_RS04590 and ASULF_RS06120) or ASULF_RS06125 or (ASULF_RS01955 and ASULF_RS06140 and ASULF_RS07725)

6. oligopeptide-transporting ATPase, EC 3.6.3.23, 3.A.1.5.-
   H2O [cytosol] + ATP [cytosol] + Cys-Gly [extracellular space] → ADP [cytosol] + Phosphate [cytosol] + H+ [cytosol] + Cys-Gly [cytosol]
   Genes: (ASULF_RS04590 and ASULF_RS06120) or ASULF_RS06125 or (ASULF_RS01955 and ASULF_RS06140 and ASULF_RS07725)

7. Ammonia transport via diffusion
   NH3 [extracellular space] ⇌ NH3 [cytosol]
   Genes: ASULF_RS10110 and ASULF_RS04635 and ASULF_RS10100

8. hexanesulfonate transport via ABC system
   H2O [cytosol] + ATP [cytosol] + hexanesulfonate [extracellular space] → ADP [cytosol] + Phosphate [cytosol] + H+ [cytosol] + hexanesulfonate [cytosol]
   Genes: ASULF_RS01790

9. oligopeptide-transporting ATPase, EC 3.6.3.23, 3.A.1.5.-
   H2O [cytosol] + ATP [cytosol] + Gly-Met [extracellular space] → ADP [cytosol] + Phosphate [cytosol] + H+ [cytosol] + Gly-Met [cytosol]
   Genes: (ASULF_RS06120 and ASULF_RS04590) or ASULF_RS06125 or (ASULF_RS01955 and ASULF_RS06140 and ASULF_RS07725)

10. cytochrome oxidase bo3 (ubiquinol-8: 2.5 protons)
   0.5 O2 [cytosol] + 2.5 H+ [cytosol] + Ubiquinol-8 [cytosol] → H2O [cytosol] + 2.5 H+ [extracellular space] + Ubiquinone-8 [cytosol]
   Genes: ASULF_RS01310 and ASULF_RS01315

11. oligopeptide-transporting ATPase, EC 3.6.3.23, 3.A.1.5.-
   H2O [cytosol] + ATP [cytosol] + ala-L-asp-L [extracellular space] → ADP [cytosol] + Phosphate [cytosol] + H+ [cytosol] + ala-L-asp-L [cytosol]
   Genes: (ASULF_RS06120 and ASULF_RS04590) or ASULF_RS06125 or (ASULF_RS01955 and ASULF_RS06140 and ASULF_RS07725)

12. Gly-Phe ABC transporters, EC 3.A.1.5.-
   H2O [cytosol] + ATP [cytosol] + Gly-Phe [extracellular space] → ADP [cytosol] + Phosphate [cytosol] + H+ [cytosol] + Gly-Phe [cytosol]
   Genes: (ASULF_RS04590 and ASULF_RS06120) or ASULF_RS06125 or (ASULF_RS01955 and ASULF_RS06140 and ASULF_RS07725)

13. Gly-Cys ABC transporters, EC 3.A.1.5.-
   H2O [cytosol] + ATP [cytosol] + Gly-Cys [extracellular space] → ADP [cytosol] + Phosphate [cytosol] + H+ [cytosol] + Gly-Cys [cytosol]
   Genes: (ASULF_RS04590 and ASULF_RS06120) or ASULF_RS06125 or (ASULF_RS01955 and ASULF_RS06140 and ASULF_RS07725)

14. oligopeptide-transporting ATPase, EC 3.6.3.23, 3.A.1.5.-
   H2O [cytosol] + ATP [cytosol] + Gly-Gln [extracellular space] → ADP [cytosol] + Phosphate [cytosol] + H+ [cytosol] + Gly-Gln [cytosol]
   Genes: (ASULF_RS04590 and ASULF_RS06120) or ASULF_RS06125 or (ASULF_RS01955 and ASULF_RS06140 and ASULF_RS07725)

15. allantoin transport in via proton symport
   H+ [extracellular space] + Allantoin [extracellular space] ⇌ H+ [cytosol] + Allantoin [cytosol]
   Genes: ASULF_RS09975

16. ATP phosphohydrolase (vitamin B12-importing), EC 3.6.3.33
   H2O [cytosol] + ATP [cytosol] + Vitamin B12r [extracellular space] → ADP [cytosol] + Phosphate [cytosol] + H+ [cytosol] + Vitamin B12r [cytosol]
   Genes: ASULF_RS04645 and ASULF_RS04650 and ASULF_RS04575

17. cytosine transport in via proton symport
   H+ [extracellular space] + Cytosine [extracellular space] ⇌ H+ [cytosol] + Cytosine [cytosol]
   Genes: ASULF_RS09975

18. Mg2+-importing ATPase, EC 3.6.3.2, 7.2.2.m
   H2O [cytosol] + ATP [cytosol] + Mg [extracellular space] → ADP [cytosol] + Phosphate [cytosol] + H+ [cytosol] + Mg [cytosol]

19. Thiamine transporter
   H+ [extracellular space] + Thiamin [extracellular space] ⇌ H+ [cytosol] + Thiamin [cytosol]
   Genes: ASULF_RS09975

20. monosaccharide-transporting ATPase, EC 3.6.3.17
   H2O [cytosol] + ATP [cytosol] + Thyminose [extracellular space] → ADP [cytosol] + Phosphate [cytosol] + H+ [cytosol] + Thyminose [cytosol]
   Genes: ASULF_RS10225

21. Inorganic phosphate transporter, EC 2.A.20.-.-
   Phosphate [cytosol] + H+ [cytosol] → Phosphate [extracellular space] + H+ [extracellular space]
   Genes: ASULF_RS05205 and ASULF_RS02050

22. Gly-Try ABC transporters, EC 3.A.1.5.-
   H2O [cytosol] + ATP [cytosol] + Gly-Tyr [extracellular space] → ADP [cytosol] + Phosphate [cytosol] + H+ [cytosol] + Gly-Tyr [cytosol]
   Genes: (ASULF_RS06120 and ASULF_RS04590) or ASULF_RS06125 or (ASULF_RS01955 and ASULF_RS06140 and ASULF_RS07725)

23. Proton sodium antiport
   H+ [cytosol] + Na+ [extracellular space] ⇌ H+ [extracellular space] + Na+ [cytosol]
   Genes: (ASULF_RS09525 and ASULF_RS03095) or (ASULF_RS09525 and ASULF_RS03095)

24. chlorideion transport out via diffusion
   Cl- [cytosol] ⇌ Cl- [extracellular space]
   Genes: ASULF_RS00910

25. oligopeptide-transporting ATPase, EC 3.6.3.23, 3.A.1.5.-
   H2O [cytosol] + ATP [cytosol] + Ala-Leu [extracellular space] → ADP [cytosol] + Phosphate [cytosol] + H+ [cytosol] + Ala-Leu [cytosol]
   Genes: (ASULF_RS06120 and ASULF_RS04590) or ASULF_RS06125 or (ASULF_RS01955 and ASULF_RS06140 and ASULF_RS07725)

26. cysteate transport via ABC system
   H2O [cytosol] + ATP [cytosol] + L-Cysteate [extracellular space] → ADP [cytosol] + Phosphate [cytosol] + H+ [cytosol] + L-Cysteate [cytosol]
   Genes: ASULF_RS01790

27. oligopeptide-transporting ATPase, EC 3.6.3.23
   H2O [cytosol] + ATP [cytosol] + gly-asp-L [extracellular space] → ADP [cytosol] + Phosphate [cytosol] + H+ [cytosol] + gly-asp-L [cytosol]
   Genes: (ASULF_RS04590 and ASULF_RS06120) or ASULF_RS06125 or (ASULF_RS01955 and ASULF_RS06140 and ASULF_RS07725)

28. MOPS transport via ABC system
   H2O [cytosol] + ATP [cytosol] + MOPS [extracellular space] → ADP [cytosol] + Phosphate [cytosol] + H+ [cytosol] + MOPS [cytosol]
   Genes: ASULF_RS01790

29. Dipeptide transport via ABC system (gly-pro-L), EC 3.A.1.5.-
   H2O [cytosol] + ATP [cytosol] + gly-pro-L [extracellular space] → ADP [cytosol] + Phosphate [cytosol] + H+ [cytosol] + gly-pro-L [cytosol]
   Genes: (ASULF_RS04590 and ASULF_RS06120) or ASULF_RS06125 or (ASULF_RS01955 and ASULF_RS06140 and ASULF_RS07725)

30. D-ribose transport out via ABC system, EC 3.A.1.2.-
   H2O [cytosol] + ATP [cytosol] + D-Ribose [cytosol] → ADP [cytosol] + Phosphate [cytosol] + H+ [cytosol] + D-Ribose [extracellular space]
   Genes: ASULF_RS10225

31. Gly-Leu ABC transporters, EC 3.A.1.5.-
   H2O [cytosol] + ATP [cytosol] + Gly-Leu [extracellular space] → ADP [cytosol] + Phosphate [cytosol] + H+ [cytosol] + Gly-Leu [cytosol]
   Genes: (ASULF_RS04590 and ASULF_RS06120) or ASULF_RS06125 or (ASULF_RS01955 and ASULF_RS06140 and ASULF_RS07725)

32. Biotin ABC transporter
   H2O [cytosol] + ATP [cytosol] + BIOT [extracellular space] → ADP [cytosol] + Phosphate [cytosol] + H+ [cytosol] + BIOT [cytosol]
   Genes: ASULF_RS06310

33. O2 transport via diffusion
   O2 [extracellular space] ⇌ O2 [cytosol]

34. Vitamin ABC transport
   H2O [cytosol] + ATP [cytosol] + Vitamin B12 [extracellular space] → ADP [cytosol] + Phosphate [cytosol] + H+ [cytosol] + Vitamin B12 [cytosol]
   Genes: ASULF_RS04645 and ASULF_RS04650 and ASULF_RS04575

35. Dipeptide transport via ABC system (gly-glu)
   H2O [cytosol] + ATP [cytosol] + gly-glu-L [extracellular space] → ADP [cytosol] + Phosphate [cytosol] + H+ [cytosol] + gly-glu-L [cytosol]
   Genes: (ASULF_RS04590 and ASULF_RS06120) or ASULF_RS06125 or (ASULF_RS01955 and ASULF_RS06140 and ASULF_RS07725)

36. oligopeptide-transporting ATPase, EC 3.6.3.23, 3.A.1.5.-
   H2O [cytosol] + ATP [cytosol] + Ala-Gln [extracellular space] → ADP [cytosol] + Phosphate [cytosol] + H+ [cytosol] + Ala-Gln [cytosol]
   Genes: (ASULF_RS06120 and ASULF_RS04590) or ASULF_RS06125 or (ASULF_RS01955 and ASULF_RS06140 and ASULF_RS07725)

37. Uracil permease, EC 2.A.40.-.-
   H+ [extracellular space] + Uracil [extracellular space] ⇌ H+ [cytosol] + Uracil [cytosol]
   Genes: ASULF_RS09975 or ASULF_RS00730

38. Dipeptide transport via ABC system (met-ala), EC 3.A.1.5.-
   H2O [cytosol] + ATP [cytosol] + met-L-ala-L [extracellular space] → ADP [cytosol] + Phosphate [cytosol] + H+ [cytosol] + met-L-ala-L [cytosol]
   Genes: (ASULF_RS06120 and ASULF_RS04590) or ASULF_RS06125 or (ASULF_RS01955 and ASULF_RS06140 and ASULF_RS07725)

39. Dipeptide transport via ABC system (gly-asn), EC 3.A.1.5.-
   H2O [cytosol] + ATP [cytosol] + gly-asn-L [extracellular space] → ADP [cytosol] + Phosphate [cytosol] + H+ [cytosol] + gly-asn-L [cytosol]
   Genes: (ASULF_RS04590 and ASULF_RS06120) or ASULF_RS06125 or (ASULF_RS01955 and ASULF_RS06140 and ASULF_RS07725)

40. oligopeptide-transporting ATPase, EC 3.6.3.23, 3.A.1.5.-
   H2O [cytosol] + ATP [cytosol] + Ala-His [extracellular space] → ADP [cytosol] + Phosphate [cytosol] + H+ [cytosol] + Ala-His [cytosol]
   Genes: (ASULF_RS06120 and ASULF_RS04590) or ASULF_RS06125 or (ASULF_RS01955 and ASULF_RS06140 and ASULF_RS07725)

41. CO2 transporter via diffusion
   CO2 [extracellular space] ⇌ CO2 [cytosol]

42. sulfate transport in via proton symport, EC 2.A.53.-.-
   Sulfate [extracellular space] + H+ [extracellular space] → Sulfate [cytosol] + H+ [cytosol]

43. cobalt transport in/out via permease (no H+)
   Co2+ [extracellular space] → Co2+ [cytosol]

44. Copper transport via ABC system
   H2O [cytosol] + ATP [cytosol] + Cu2+ [extracellular space] → ADP [cytosol] + Phosphate [cytosol] + Cu2+ [cytosol] + H+ [cytosol]
   Genes: ASULF_RS01485 and ASULF_RS01530 and ASULF_RS01340

45. Copper-transporting ATPase, EC 3.6.3.-, 3.6.3.4, 3.A.3.-.-
   H2O [cytosol] + ATP [cytosol] + Cu2+ [cytosol] → ADP [cytosol] + Phosphate [cytosol] + Cu2+ [extracellular space] + H+ [cytosol]
   Genes: ASULF_RS01485 and ASULF_RS01530 and ASULF_RS01340

Subsystem: Transport